L-lysine biosynthesis via DAP pathway in Flexivirga oryzae

Class: Amino-acid biosynthesis. Proteins placed by automatic annotation (unreviewed entries).

Sub-pathway: (S)-tetrahydrodipicolinate from L-aspartate
Step 1 of 4: aspartate kinase (EC 2.7.2.4). Genes: FHU39_003234 (A0A839NC51)
  L-aspartate + ATP = 4-phospho-L-aspartate + ADP [RHEA:23776]
Step 2 of 4: aspartate-semialdehyde dehydrogenase (EC 1.2.1.11). Genes: asd (FHU39_003233, A0A839NDG1)
  L-aspartate 4-semialdehyde + phosphate + NADP(+) = 4-phospho-L-aspartate + NADPH + H(+) [RHEA:24284]
Step 3 of 4: 4-hydroxy-tetrahydrodipicolinate synthase (EC 4.3.3.7). Genes: dapA (FHU39_000463, A0A839N0Y6)
  L-aspartate 4-semialdehyde + pyruvate = (2S,4S)-4-hydroxy-2,3,4,5-tetrahydrodipicolinate + H2O + H(+) [RHEA:34171]
Step 4 of 4: 4-hydroxy-tetrahydrodipicolinate reductase (EC 1.17.1.8). Genes: dapB (FHU39_000449, A0A839N5H6)
  (S)-2,3,4,5-tetrahydrodipicolinate + NAD(+) + H2O = (2S,4S)-4-hydroxy-2,3,4,5-tetrahydrodipicolinate + NADH + H(+) [RHEA:35323]
  (S)-2,3,4,5-tetrahydrodipicolinate + NADP(+) + H2O = (2S,4S)-4-hydroxy-2,3,4,5-tetrahydrodipicolinate + NADPH + H(+) [RHEA:35331]

Sub-pathway: LL-2,6-diaminopimelate from (S)-tetrahydrodipicolinate (succinylase route)
Step 1 of 3: 2,3,4,5-tetrahydropyridine-2,6-dicarboxylate N-succinyltransferase (EC 2.3.1.117). Genes: dapD (FHU39_004480, A0A839N9I3)
  (S)-2,3,4,5-tetrahydrodipicolinate + succinyl-CoA + H2O = (S)-2-succinylamino-6-oxoheptanedioate + CoA [RHEA:17325]
Step 3 of 3: succinyl-diaminopimelate desuccinylase (EC 3.5.1.18). Genes: FHU39_001348 (A0A839N5N9)
  N-succinyl-(2S,6S)-2,6-diaminopimelate + H2O = (2S,6S)-2,6-diaminopimelate + succinate [RHEA:22608]

Sub-pathway: DL-2,6-diaminopimelate from LL-2,6-diaminopimelate
Step 1 of 1: diaminopimelate epimerase (EC 5.1.1.7). Genes: dapF (FHU39_000511, A0A839MZF6)
  (2S,6S)-2,6-diaminopimelate = meso-2,6-diaminopimelate [RHEA:15393]

Sub-pathway: L-lysine from DL-2,6-diaminopimelate
Step 1 of 1: diaminopimelate decarboxylase (EC 4.1.1.20). Genes: lysA (FHU39_000228, A0A839N2B9)
  meso-2,6-diaminopimelate + H(+) = L-lysine + CO2 [RHEA:15101]
